Nitrate reduction (denitrification) in Celeribacter baekdonensis B30

Class: Nitrogen metabolism. Proteins placed by automatic annotation (unreviewed entries).

Sub-pathway: dinitrogen from nitrate
Step 2 of 4: nitrite reductase (NO-forming) (EC 1.7.2.1). Genes: B30_00860 (K2JIG3)
  nitric oxide + Fe(III)-[cytochrome c] + H2O = Fe(II)-[cytochrome c] + nitrite + 2 H(+) [RHEA:15233]
Step 4 of 4: nitrous-oxide reductase (EC 1.7.2.4). Genes: nosZ (B30_13494, K2IK02)
  N2 + 2 Fe(III)-[cytochrome c] + H2O = nitrous oxide + 2 Fe(II)-[cytochrome c] + 2 H(+) [RHEA:43108]
